Glycolysis / Gluconeogenesis in Camelus dromedarius
Subsystem of 9838 (GEMsforTrophicLevels), a genome-scale metabolic model of Camelus dromedarius. It holds 41 reactions and 71 genes.

- ethanol + NAD+ => acetaldehyde + H+ + NADH in the cytosol. HMR_3905 (EC 1.1.1.1, 1.1.1.71), encoded by LOC105089541 or ADH4 or ADH5 or PTGR3 or LOC105089543 or ADHFE1. PMID 10868354, 12491384, 12818203, 14674758, 15289102, 15299346, 15327949, 15682493, 15713978.
- acetaldehyde + H2O + NADP+ => acetate + 2 H+ + NADPH in the cytosol. HMR_4283 (EC 1.2.1.5), encoded by ALDH3B1 or ENSCDRG00005009823 or ALDH3A1 or ALDH1A3. PMID 16411662, 2060039, 7779080, 8155713, 8605195, 9228057.
- acetate + ATP + CoA => acetyl-CoA + AMP + PPi in the cytosol. HMR_4097 (EC 6.2.1.1), encoded by ACSS2. PMID 10843999, 11150295, 2884217, 4737256, 5995.
- acetate + ATP + H+ => acetyl adenylate + PPi in the cytosol. HMR_4133 (EC 6.2.1.1), encoded by ACSS2. PMID 10843999, 14086739, 238571, 2901103.
- acetyl adenylate + CoA => acetyl-CoA + AMP + H+ in the cytosol. HMR_4108 (EC 6.2.1.1), encoded by ACSS2. PMID 10843999, 14086739, 238571, 2901103.
- ethanol + NADP+ => acetaldehyde + H+ + NADPH in the cytosol. HMR_3907 (EC 1.1.1.2), encoded by AKR1A1.
- CoA + NAD+ + pyruvate => acetyl-CoA + CO2 + NADH in the mitochondria. HMR_4137 (EC 1.2.4.1, 2.3.1.12, 1.8.1.4, 1.2.1.51), encoded by (PDHA2 or PDHA1) and DLD and PDHX and PDHB and DLAT. PMID 11079566, 2643922, 8548923, 2249846.
- H+ + NADH + pyruvate <=> L-lactate + NAD+ in the peroxisome. HMR_4281 (EC 1.1.1.27), encoded by UEVLD or ENSCDRG00005012071 or ENSCDRG00005013169. PMID 12042361, 17045662, 7449128, 9927705.
- acetaldehyde + H2O + NAD+ => acetate + 2 H+ + NADH in the mitochondria. HMR_8357 (EC 1.2.1.3), encoded by ALDH7A1 or ALDH9A1 or ALDH2 or ENSCDRG00005016860.
- acetate + ATP + CoA => acetyl-CoA + AMP + PPi in the mitochondria. HMR_4099 (EC 6.2.1.1), encoded by ACSS3 or ACSS1. PMID 10843999, 11150295, 2884217, 4737256, 5995.
- H2O + methylglyoxal + NADP+ => 2 H+ + NADPH + pyruvate in the cytosol. HMR_4360 (EC 1.2.1.49), encoded by PTGR3. PMID 20958, 4383524, 4391087, 6014, 7107625, 7107626, 7144586, 7763257, 7993370.
- H+ + NADH + pyruvate <=> L-lactate + NAD+ in the cytosol. HMR_4388 (EC 1.1.1.27), encoded by UEVLD or ENSCDRG00005012071 or ENSCDRG00005013169. PMID 12042361, 17045662, 7449128, 9927705.
- 2-phospho-D-glycerate <=> H2O + PEP in the cytosol. HMR_4363 (EC 4.2.1.11), encoded by ENO1 or ENO3 or ENO2. PMID 3536714, 7357031.
- ADP + H+ + PEP => ATP + pyruvate in the cytosol. HMR_4358 (EC 2.7.1.40), encoded by HCN3 or PKLR or ENSCDRG00005010645 or TMEM54. PMID 1009117, 7154942.
- 2-phospho-D-glycerate <=> 3-phospho-D-glycerate in the cytosol. HMR_4365 (EC 5.4.2.11), encoded by BPGM or PGAM1 or PGAM2. PMID 2840859, 6322090, 9688259.
- 1,3-bisphospho-D-glycerate + ADP <=> 3-phospho-D-glycerate + ATP in the cytosol. HMR_4368 (EC 2.7.2.3), encoded by PGK2 or ENSCDRG00005019335 or PGK1. PMID 367367, 4203909.
- 1,3-bisphospho-D-glycerate + H2O => 3-phospho-D-glycerate + H+ + Pi in the cytosol. HMR_4370 (EC 3.6.1.7), encoded by ACYP1 or ACYP2.
- 1,3-bisphospho-D-glycerate => 2,3-bisphospho-D-glycerate + H+ in the cytosol. HMR_4371 (EC 5.4.2.1, 5.4.2.4), encoded by BPGM or PGAM1 or PGAM2.
- 2,3-bisphospho-D-glycerate + H2O => 3-phospho-D-glycerate + Pi in the cytosol. HMR_4372 (EC 3.1.3.13), encoded by BPGM.
- 1,3-bisphospho-D-glycerate + H+ + NADH <=> GAP + NAD+ + Pi in the cytosol. HMR_4373 (EC 1.2.1.12), encoded by ENSCDRG00005001763 or GAPDHS. PMID 12027953, 14993695, 3370218, 7144574.
- DHAP + GAP <=> fructose-1,6-bisphosphate in the cytosol. HMR_4375 (EC 4.1.2.13), encoded by ENSCDRG00005007907 or ENSCDRG00005009835 or ALDOC or ALDOB. PMID 10641038, 10797566, 12417303, 12676688, 1392515, 2752067.
- fructose-1,6-bisphosphate + H2O => fructose-6-phosphate + Pi in the cytosol. HMR_4377 (EC 3.1.3.11), encoded by FBP1 or FBP2. PMID 15295071, 214743, 3032541.
- ATP + fructose-6-phosphate => ADP + fructose-1,6-bisphosphate + H+ in the cytosol. HMR_4379 (EC 2.7.1.11), encoded by PFKM or PFKL or PFKP. PMID 12049998, 5667967.
- fructose-6-phosphate + UTP => fructose-1,6-bisphosphate + H+ + UDP in the cytosol. HMR_4301 (EC 2.7.1.11), encoded by PFKM or PFKL or PFKP or CFAP410. PMID 11945275, 4276999.
- fructose-6-phosphate <=> glucose-6-phosphate in the cytosol. HMR_4381 (EC 5.3.1.9), encoded by GPI. PMID 2272676, 2843500.
- glucose-1-phosphate <=> glucose-6-phosphate in the cytosol. HMR_4396 (EC 5.4.2.2, 5.4.2.5, 5.4.2.6, 5.2.2.2), encoded by PGM5 or PGM1 or PGM2. PMID 600270.
- beta-D-glucose-6-phosphate <=> glucose-6-phosphate in the cytosol. Alpha-D-Glucose 6-Phosphate Ketol-Isomerase (EC 5.3.1.9), encoded by GPI.
- beta-D-glucose-6-phosphate <=> fructose-6-phosphate in the cytosol. Beta-D-Glucose 6-Phosphate Ketol-Isomerase (EC 5.3.1.9), encoded by GPI.
- DHAP <=> GAP in the cytosol. HMR_4391 (EC 5.3.1.1), encoded by TPI1. PMID 1168838, 15262334, 15522269, 1959537, 2339591.
- H+ + lipoamide + pyruvate => CO2 + S-acetyldihydrolipoamide in the mitochondria. HMR_6410 (EC 1.2.4.1), encoded by (PDHB and PDHA1) or (PDHA2 and PDHB). PMID 18032470, 2323578, 2748588.
- CoA + S-acetyldihydrolipoamide => acetyl-CoA + dihydrolipoamide in the mitochondria. HMR_6412 (EC 2.3.1.12), encoded by (DLD and PDHB and PDHA1 and DLAT) or (DLD and PDHA2 and PDHB and DLAT). PMID 12108679, 14741190.
- beta-D-glucose <=> glucose in the cytosol. HMR_7745 (EC 5.1.3.3), encoded by GALM.
- ATP + glucose => ADP + glucose-6-phosphate + H+ in the cytosol. HMR_4394 (EC 2.7.1.1, 2.7.1.2, 2.7.1.147), encoded by HK1 or HK2 or ADPGK or GCK or HK3. PMID 16906315, 7061426, 7150652, 8717435.
- ATP + beta-D-glucose => ADP + beta-D-glucose-6-phosphate + H+ in the cytosol. HMR_7746 (EC 2.7.1.1, 2.7.1.2), encoded by HK1 or HK2 or GCK or HK3.
- ADP + beta-D-glucose => AMP + beta-D-glucose-6-phosphate + H+ in the cytosol. HMR_7747 (EC 2.7.1.147), encoded by ADPGK.
- ethanol + H2O2 => acetaldehyde + 2 H2O in the peroxisome. HMR_8360 (EC 1.11.1.6), encoded by CAT.
- ethanol + H+ + NADPH + O2 => acetaldehyde + 2 H2O + NADP+ in the cytosol. HMR_8757, encoded by LOC105096474.
- FAD [mitochondria] + sn-glycerol-3-phosphate [cytosol] => DHAP [cytosol] + FADH2 [mitochondria]. Glycerol-3-Phosphate Dehydrogenase (FAD), Mitochondrial (EC 1.1.99.5), encoded by GPD2. PMID 11385633, 8549872.
- DHAP + erythrose-4-phosphate => sedoheptulose-1,7-bisphosphate in the cytosol. HMR_4355 (EC 4.1.2.13), encoded by ENSCDRG00005007907 or ENSCDRG00005009835 or ALDOC or ALDOB. PMID 10214945, 2198022, 4052378, 4084320, 6952783.
- glucose-6-phosphate + H2O => glucose + Pi in the endoplasmic reticulum. HMR_4521 (EC 3.1.3.9), encoded by G6PC2 or G6PC1 or G6PC3. PMID 12101013, 12485600, 1662952, 6291517, 6321405, 6935637.
- carbamoyl-phosphate + glucose => CO2 + glucose-6-phosphate + NH3 in the endoplasmic reticulum. HMR_8652 (EC 3.1.3.9), encoded by G6PC2 or G6PC1 or G6PC3.

Genes: LOC105089541, ADH4, ADH5, PTGR3, LOC105089543, ADHFE1, AKR1A1, ACSS2, ACSS3, ACSS1, PDHA2, PDHA1, DLD, PDHX, PDHB, DLAT, UEVLD, ENSCDRG00005012071, ENSCDRG00005013169, ALDH3B1, ENSCDRG00005009823, ALDH3A1, ALDH1A3, ALDH7A1, ALDH9A1, ALDH2, ENSCDRG00005016860, PFKM, PFKL, PFKP, CFAP410, ENSCDRG00005007907, ENSCDRG00005009835, ALDOC, ALDOB, HCN3, PKLR, ENSCDRG00005010645, TMEM54, ENO1, ENO3, ENO2, BPGM, PGAM1, PGAM2, PGK2, ENSCDRG00005019335, PGK1, ACYP1, ACYP2, ENSCDRG00005001763, GAPDHS, FBP1, FBP2, GPI, TPI1, HK1, HK2, ADPGK, GCK, HK3, PGM5, PGM1, PGM2, G6PC2, G6PC1, G6PC3, GALM, CAT, LOC105096474, GPD2